# Protein translocation > chloroplast > thylakoid membrane SRP insertion system > SRP43-SRP54 transit complex > component cpSRP54

Organism: Secale cereale
Source: MapMan bin assignment (PLAZA 5.0)

Genes assigned to this bin (2):
- GWHGASIY019262
- GWHGASIY019261

Identifier: 23.1.7.3.2
Parent bin: Protein translocation > chloroplast > thylakoid membrane SRP insertion system > SRP43-SRP54 transit complex
